One subsystem of Path2Models BMID000000140964, a genome-scale metabolic model of Vitis vinifera: 16 reactions and 17 genes.
The model assigns no subsystems; reactions are grouped by the KEGG pathway of their KEGG reaction, so a group may be only a fragment of its pathway. Arrows are two-way because the pipeline did not curate directions.

1. ATP:L-aspartate 4-phosphotransferase, EC 2.7.2.4
   ATP + L-aspartate(1-) <=> 4-phosphonato-L-aspartic acid(2-) + ADP  (intracellular)
   Genes: LOC100258602 or LOC100260089 or LOC100267777
   KEGG R00480

2. L-Aspartate-4-semialdehyde:NADP+ oxidoreductase (phosphorylating), EC 1.2.1.11
   H(+) + 4-phosphonato-L-aspartic acid(2-) + NADPH <=> L-aspartate 4-semialdehyde + NADP(+) + phosphate  (intracellular)
   Genes: LOC100245641
   KEGG R02291

3. L-Homoserine:NAD+ oxidoreductase, EC 1.1.1.3
   H(+) + NADH(2-) + L-aspartate 4-semialdehyde <=> L-homoserine zwitterion + NAD(+)  (intracellular)
   Genes: LOC100258602
   KEGG R01773

4. L-homoserine:NADP+ oxidoreductase, EC 1.1.1.3
   H(+) + L-aspartate 4-semialdehyde + NADPH <=> L-homoserine zwitterion + NADP(+)  (intracellular)
   Genes: LOC100258602
   KEGG R01775

5. 2,3,4,5-Tetrahydrodipicolinate:NADP+ oxidoreductase, EC 1.3.1.26
   H(+) + NADPH + (S)-2,3-dihydrodipicolinate <=> (S)-2,3,4,5-tetrahydrodipicolinate(2-) + NADP(+)  (intracellular)
   Genes: LOC100268085
   KEGG R04199

6. L-2-Aminoadipate-6-semialdehyde:NAD(P)+ 6-oxidoreductase, EC 1.2.1.31
   H(+) + alpha-Aminoadipoyl-S-acyl enzyme + NADPH <=> allysine zwitterion + NADP(+) + Holo-Lys2  (intracellular)
   Genes: LOC100252622 or LOC100261802
   KEGG R04390

7. L-2-Aminoadipate-6-semialdehyde:NAD(P)+ 6-oxidoreductase, EC 1.2.1.31
   L-Aminoadipate_adenylate + Holo-Lys2 <=> H(+) + AMP + alpha-Aminoadipoyl-S-acyl enzyme  (intracellular)
   Genes: LOC100252622 or LOC100261802
   KEGG R04863

8. N6-(L-1,3-Dicarboxypropyl)-L-lysine:NADP+ oxidoreductase, EC 1.5.1.10, 1.5.1.9
   H2O + L-saccharopine + NADP(+) <=> H(+) + allysine zwitterion + NADPH + L-glutamate  (intracellular)
   Genes: LOC100268037
   KEGG R02315

9. LL-2,6-diaminoheptanedioate:2-oxoglutarate aminotransferase, EC 2.6.1.83
   H(+) + H2O + (S)-2,3,4,5-tetrahydrodipicolinate(2-) + L-glutamate <=> 2-oxoglutarate + (2S,6S)-2,6-diaminopimelic acid dizwitterion  (intracellular)
   Genes: LOC100244650 or LOC100253830
   KEGG R07613

10. LL-2,6-Diaminoheptanedioate 2-epimerase, EC 5.1.1.7
   (2S,6S)-2,6-diaminopimelic acid dizwitterion <=> meso-2,6-diaminopimelic acid dizwitterion  (intracellular)
   Genes: LOC100241380
   KEGG R02735

11. meso-2,6-diaminoheptanedioate carboxy-lyase (L-lysine-forming), EC 4.1.1.20
   H(+) + meso-2,6-diaminopimelic acid dizwitterion <=> CO(2) + L-lysinium(1+)  (intracellular)
   Genes: LOC100247076 or LOC100265358
   KEGG R00451

12. N6-(L-1,3-Dicarboxypropyl)-L-lysine:NAD+ oxidoreductase (L-lysine-forming), EC 1.5.1.7
   H2O + L-saccharopine + NAD(+) <=> H(+) + NADH(2-) + 2-oxoglutarate + L-lysinium(1+)  (intracellular)
   Genes: LOC100268037
   KEGG R00715

13. 2,3,4,5-Tetrahydrodipicolinate:NAD+ oxidoreductase, EC 1.3.1.26
   H(+) + NADH(2-) + (S)-2,3-dihydrodipicolinate <=> (S)-2,3,4,5-tetrahydrodipicolinate(2-) + NAD(+)  (intracellular)
   Genes: LOC100268085
   KEGG R04198

14. L-aspartate-4-semialdehyde hydro-lyase [adding pyruvate and cyclizing; (2S,4S)-4-hydroxy-2,3,4,5-tetrahydrodipicolinate-forming], EC 4.3.3.-, 4.3.3.7
   pyruvate + L-aspartate 4-semialdehyde <=> H(+) + H2O + (4S)-4-hydroxy-2,3,4,5-tetrahydro-(2S)-dipicolinate  (intracellular)
   Genes: LOC100262665
   KEGG R10147

15. L-2-aminoadipate-6-semialdehyde:NAD(P)+ 6-oxidoreductase, EC 1.2.1.31
   H(+) + L-2-aminoadipate + ATP <=> diphosphate(3-) + L-Aminoadipate_adenylate  (intracellular)
   Genes: LOC100252622 or LOC100261802
   KEGG R03098

16. 2-Hydroxybutane-1,2,4-tricarboxylate hydro-lyase, EC 4.2.1.114, 4.2.1.36, 4.2.1.79
   H2O + but-1-ene-1,2,4-tricarboxylate <=> (2R)-homocitrate  (intracellular)
   Genes: LOC100242027 or LOC100253811 or LOC100256776
   KEGG R03444

Subsystem: Lysine biosynthesis